MapMan bin: Protein biosynthesis > organelle translation machineries > mitochondrial ribosome > small subunit proteome > mtRPS14 component
Species: Arabidopsis thaliana
Database: MapMan bin assignment (Mercator4 X4, Ensembl Plants 39)
Identifier: 17.6.1.2.12
Parent bin: Protein biosynthesis > organelle translation machineries > mitochondrial ribosome > small subunit proteome

Genes assigned to this bin (1):
- RPS14 (mitochondrial ribosomal protein S14)
